Organism: Davidia involucrata
Source: MapMan bin assignment (PLAZA 5.0)

Genes assigned to this bin (2):
- Dinv36460
- Dinv41456

MapMan bin: Cytoskeleton organisation > microfilament network > actin polymerisation > Arp2/3 actin polymerization initiation complex > component ArpC3
Identifier: 20.2.2.1.5
Parent bin: Cytoskeleton organisation > microfilament network > actin polymerisation > Arp2/3 actin polymerization initiation complex
